D-myo-inositol (1,4,5)-trisphosphate biosynthesis

Organism: Medicago truncatula
Source: MtruncatulaCyc table of 20230103 (computationally predicted pathway/genome database)

Identifier: PWY-6351
Synonyms: IP3 biosynthesis
Pathway class: Cyclitol Biosynthesis
Linked pathways: D-myo-inositol (1,4,5)-trisphosphate -> D-myo-inositol (1,3,4)-trisphosphate biosynthesis; myo-inositol -> myo-inositol biosynthesis
Evidence in the reference record: computational

Summary (from the reference record of this pathway):
General Background myo-Inositol-containing phospholipids play an important role in the control of cellular functions within eukaryotic cells, being part of the intracellular signal transductions pathways from various regulators, including hormones, neurotransmitters, growth factors, and serum [PMID 164246]. When these regulators interact with their receptors in cell membranes, they induce the hydrolysis of certain phosphoinositides to produce second messenger molecules. A particularly important reaction is the cleavage of 1-phosphatidyl-1D-myo-inositol 4,5-bisphosphate, which produces two important secondary messaengers. One of the cleavage products, D-myo-inositol (1,4,5)-trisphosphate, mobilizes Ca2+ ions from intracellular vesicular stores [PMID 6605482, 6146314] while the other product, 1,2-diacyl-sn-glycerol, activates protein kinase C [PMID 438153, 6232463], resulting in a variety of biochemical and pharmacological responses. The second messengers derived from inositol phospholipids are crucial for initiation of cellular activation, proliferation, differentiation and apoptosis. Variability in the sensitivity of individual receptors to D-myo-inositol (1,4,5)-trisphosphate is a key factor that determines whether transient fluxes of Ca2+ release are destined to remain a localized phenomenon, or instead are recruited to produce calcium waves that sweep across the cell. About This Pathway Phosphatidylinositol is synthesized from CDP-diacylglycerol and myo-inositol by phosphatidylinositol synthase. This compound can be phosphorylated by several kinases. In this pathway, it is converted by phosphatidylinositol 4-kinase enzymes to phosphatidylinositol 4-phosphate, which is phosphorylated again by phosphatidylinositol-4-phosphate 5-kinases to form phosphatidylinositol 4,5-bisphosphate. Even though it has been shown that phosphatidylinositol 4,5-bisphosphate is also synthesized from phosphatidylinositol 5-phosphate [PMID 9367159], it is generally accepted that the majority of the phosphatidylinositol 4,5-bisphosphate in mammalian cells comes from phosphatidylinositol 4-phosphate phosphorylation [PMID 12897244]. The last step in this pathway, which is the most important, is catalyzed by phospholipase C enzymes. These enzymes, acting in response to receptor activation, cleave phosphatidylinositol-4,5-bisphosphate to 1,2-diacylglycerol (DAG) and D-myo-inositol (1,4,5)-trisphosphate (IP3). This signal transduction pathway is common to all eukaryotes, and these enzymes are found from yeast to mammals [PMID 4301226]. However, while yeast only have one or two isoform for each enzyme, mammals have very many isoforms (not all of which are presented here) that are expressed in different tissues and under different circumstances. The presence of so many isoforms enables the transducton of multiple signals without interference in complex networks of signaling cascades that are not yet well understood [PMID 18341203]. For example, humans have at least four isoforms of phosphatidylinositol 4-kinase, four isoforms of phosphatidylinositol-4-phosphate 5-kinase, and eleven isoforms of phospholipase C enzymes that belong to at least six distinct classes [PMID 11395409, 12117804, 17895620].

Reactions in order:
1. a CDP-diacylglycerol + myo-inositol => a 1-phosphatidyl-1D-myo-inositol + CMP + H+ (EC 2.7.8.11; 2.7.8.11-RXN)
   enzyme: phosphatidylinositol synthase, encoded by MtrunA17_Chr4g0036921
2. a 1-phosphatidyl-1D-myo-inositol + ATP => a 1-phosphatidyl-1D-myo-inositol 4-phosphate + ADP + H+ (EC 2.7.1.67; 1-PHOSPHATIDYLINOSITOL-KINASE-RXN)
   enzyme: phosphatidylinositol 4-kinase, encoded by MtrunA17_Chr3g0126781, MtrunA17_Chr3g0130091, MtrunA17_Chr3g0144371, MtrunA17_Chr5g0396531, MtrunA17_Chr5g0420771, MtrunA17_Chr7g0220391, MtrunA17_Chr7g0255481, MtrunA17_Chr7g0275661, MtrunA17_Chr8g0346901, MtrunA17_Chr8g0366091, MtrunA17_Chr8g0384191, MtrunA17_Chr8g0388301
3. a 1-phosphatidyl-1D-myo-inositol 4-phosphate + ATP => a 1-phosphatidyl-1D-myo-inositol 4,5-bisphosphate + ADP + H+ (EC 2.7.1.68; 2.7.1.68-RXN)
   enzyme: phosphatidylinositol 4 phosphate 5 kinase, encoded by MtrunA17_Chr1g0171491, MtrunA17_Chr1g0180261, MtrunA17_Chr2g0316611, MtrunA17_Chr2g0316631, MtrunA17_Chr3g0082501, MtrunA17_Chr3g0085921, MtrunA17_Chr3g0114791, MtrunA17_Chr3g0115111, MtrunA17_Chr3g0131001, MtrunA17_Chr4g0055371, MtrunA17_Chr4g0059911, MtrunA17_Chr5g0398011, MtrunA17_Chr5g0398021, MtrunA17_Chr5g0424111, MtrunA17_Chr5g0424301, MtrunA17_Chr6g0467061, MtrunA17_Chr7g0233351, MtrunA17_Chr7g0256301, MtrunA17_Chr8g0336161, MtrunA17_Chr8g0353121, MtrunA17_Chr8g0377191, MtrunA17_Chr8g0377211, MtrunA17_Chr8g0377221, MtrunA17_Chr8g0377671, MtrunA17_Chr8g0380791, MtrunA17_Chr8g0382971, MtrunA17_Chr8g0383331, MtrunA17_Chr8g0383551, MtrunA17_Chr8g0385201, MtrunA17_Chr8g0385241
4. a 1-phosphatidyl-1D-myo-inositol 5-phosphate + ATP => a 1-phosphatidyl-1D-myo-inositol 4,5-bisphosphate + ADP + H+ (EC 2.7.1.149; 2.7.1.149-RXN)
   no enzyme is linked to this step in the database
5. a 1-phosphatidyl-1D-myo-inositol 4,5-bisphosphate + H2O => a 1,2-diacyl-sn-glycerol + D-myo-inositol (1,4,5)-trisphosphate + H+ (EC 3.1.4.11; 3.1.4.11-RXN)
   enzyme: 1-phosphatidylinositol-4,5-bisphosphate phosphodiesterase, encoded by MtrunA17_Chr1g0178691, MtrunA17_Chr3g0112551, MtrunA17_Chr3g0113471, MtrunA17_Chr3g0113521, MtrunA17_Chr3g0113531, MtrunA17_Chr4g0044651, MtrunA17_Chr5g0430181, MtrunA17_Chr5g0430191, MtrunA17_Chr5g0437041, MtrunA17_Chr5g0437051, MtrunA17_Chr5g0437061, MtrunA17_Chr5g0437081, MtrunA17_Chr7g0219811
   follows step 3

Genes (56): MtrunA17_Chr4g0036921, MtrunA17_Chr3g0126781, MtrunA17_Chr3g0130091, MtrunA17_Chr3g0144371, MtrunA17_Chr5g0396531, MtrunA17_Chr5g0420771, MtrunA17_Chr7g0220391, MtrunA17_Chr7g0255481, MtrunA17_Chr7g0275661, MtrunA17_Chr8g0346901, MtrunA17_Chr8g0366091, MtrunA17_Chr8g0384191, MtrunA17_Chr8g0388301, MtrunA17_Chr1g0171491, MtrunA17_Chr1g0180261, MtrunA17_Chr2g0316611, MtrunA17_Chr2g0316631, MtrunA17_Chr3g0082501, MtrunA17_Chr3g0085921, MtrunA17_Chr3g0114791, MtrunA17_Chr3g0115111, MtrunA17_Chr3g0131001, MtrunA17_Chr4g0055371, MtrunA17_Chr4g0059911, MtrunA17_Chr5g0398011, MtrunA17_Chr5g0398021, MtrunA17_Chr5g0424111, MtrunA17_Chr5g0424301, MtrunA17_Chr6g0467061, MtrunA17_Chr7g0233351, MtrunA17_Chr7g0256301, MtrunA17_Chr8g0336161, MtrunA17_Chr8g0353121, MtrunA17_Chr8g0377191, MtrunA17_Chr8g0377211, MtrunA17_Chr8g0377221, MtrunA17_Chr8g0377671, MtrunA17_Chr8g0380791, MtrunA17_Chr8g0382971, MtrunA17_Chr8g0383331, MtrunA17_Chr8g0383551, MtrunA17_Chr8g0385201, MtrunA17_Chr8g0385241, MtrunA17_Chr1g0178691, MtrunA17_Chr3g0112551, MtrunA17_Chr3g0113471, MtrunA17_Chr3g0113521, MtrunA17_Chr3g0113531, MtrunA17_Chr4g0044651, MtrunA17_Chr5g0430181, MtrunA17_Chr5g0430191, MtrunA17_Chr5g0437041, MtrunA17_Chr5g0437051, MtrunA17_Chr5g0437061, MtrunA17_Chr5g0437081, MtrunA17_Chr7g0219811
